Propanoate metabolism - Vibrio chaetopteri
KEGG pathway vck00640
Organism: Vibrio chaetopteri (Prokaryotes > Bacteria > other Gammaproteobacteria > Vibrio)
Derived from the reference map by orthology, which does not show that the pathway is active here.
Class: Metabolism > Carbohydrate metabolism

## Methylcitrate cycle (module M00982, complete in this genome)
(1) Oxaloacetate + Propanoyl-CoA <=> 2-Methylcitrate. 2-Methylcitrate + CoA <=> Propanoyl-CoA + Oxaloacetate + H2O (R00931, EC 2.3.3.5). Catalysed by 2-methylcitrate synthase: prpC (PG915_09250).
(2) 2-Methylcitrate => 2-Methyl-trans-aconitate. 2-Methylcitrate <=> 2-Methyl-trans-aconitate + H2O (R11263, EC 4.2.1.117). Catalysed by 2-methylcitrate dehydratase (2-methyl-trans-aconitate forming): acnD (PG915_09245).
(3) 2-Methyl-trans-aconitate <=> (Z)-But-2-ene-1,2,3-tricarboxylate (R11264, EC 5.3.3.-). Catalysed by 2-methylaconitate isomerase: prpF (PG915_09240).
(4) (Z)-But-2-ene-1,2,3-tricarboxylate <=> (2S,3R)-3-Hydroxybutane-1,2,3-tricarboxylate. (2S,3R)-3-Hydroxybutane-1,2,3-tricarboxylate <=> (Z)-But-2-ene-1,2,3-tricarboxylate + H2O (R04425, EC 4.2.1.99). Catalysed by aconitate hydratase 2 / 2-methylisocitrate dehydratase: acnB (PG915_03170).
(5) (2S,3R)-3-Hydroxybutane-1,2,3-tricarboxylate <=> Succinate. (2S,3R)-3-Hydroxybutane-1,2,3-tricarboxylate <=> Pyruvate + Succinate (R00409, EC 4.1.3.30). Catalysed by isocitrate/methylisocitrate lyase: PG915_18215; methylisocitrate lyase: prpB (PG915_09255).
(6) Succinate => Fumarate. Quinone + Succinate <=> Hydroquinone + Fumarate (R02164, EC 1.3.5.1). Catalysed by succinate dehydrogenase flavoprotein subunit: sdhA (PG915_04380); succinate dehydrogenase iron-sulfur subunit: PG915_04385; succinate dehydrogenase cytochrome b subunit: sdhC (PG915_04370); succinate dehydrogenase membrane anchor subunit: sdhD (PG915_04375); succinate dehydrogenase flavoprotein subunit: frdA (PG915_15610); succinate dehydrogenase iron-sulfur subunit: PG915_15615; succinate dehydrogenase subunit C: frdC (PG915_15620); succinate dehydrogenase subunit D: frdD (PG915_15625).
(7) Fumarate => (S)-Malate. (S)-Malate <=> Fumarate + H2O (R01082, EC 4.2.1.2). Catalysed by fumarate hydratase, class I: PG915_07200.
(8) (S)-Malate => Oxaloacetate. (S)-Malate + NAD+ <=> Oxaloacetate + NADH + H+ (R00342, EC 1.1.1.37). Catalysed by malate dehydrogenase: mdh (PG915_13970).

## Further reactions
  Propenoyl-CoA <=> 3-Hydroxypropionyl-CoA. 3-Hydroxypropionyl-CoA <=> Propenoyl-CoA + H2O (R03045, EC 4.2.1.17). Catalysed by 3-hydroxyacyl-CoA dehydrogenase / enoyl-CoA hydratase / 3-hydroxybutyryl-CoA epimerase: fadJ (PG915_11835); 3-hydroxyacyl-CoA dehydrogenase / enoyl-CoA hydratase / 3-hydroxybutyryl-CoA epimerase / enoyl-CoA isomerase: fadB (PG915_00640).
  3-Oxopropanoate => Acetyl-CoA. 3-Oxopropanoate + CoA + NAD+ <=> Acetyl-CoA + CO2 + NADH + H+ (R00705, EC 1.2.1.18, 1.2.1.27). Catalysed by malonate-semialdehyde dehydrogenase (acetylating) / methylmalonate-semialdehyde dehydrogenase: PG915_16180, PG915_22395.
  3-Oxopropanoate => Acetyl-CoA. 3-Oxopropanoate + CoA + NADP+ <=> Acetyl-CoA + CO2 + NADPH + H+ (R00706, EC 1.2.1.18). Catalysed by malonate-semialdehyde dehydrogenase (acetylating) / methylmalonate-semialdehyde dehydrogenase: PG915_16180, PG915_22395.
  Propanoyl-CoA <=> Propionyladenylate. Propionyladenylate + CoA <=> AMP + Propanoyl-CoA (R00926, EC 6.2.1.1, 6.2.1.17). Catalysed by acetyl-CoA synthetase: acs (PG915_15895); propionyl-CoA synthetase: PG915_09235.
  Propionyladenylate <=> Propanoate. ATP + Propanoate <=> Diphosphate + Propionyladenylate (R01354, EC 6.2.1.1, 6.2.1.17). Catalysed by acetyl-CoA synthetase: acs; propionyl-CoA synthetase: PG915_09235.
  Propanoyl phosphate <=> Propanoyl-CoA. Propanoyl-CoA + Orthophosphate <=> Propanoyl phosphate + CoA (R00921, EC 2.3.1.8). Catalysed by phosphate acetyltransferase: pta (PG915_05140).
  2-Oxobutanoate <=> Propanoyl-CoA. 2-Oxobutanoate + CoA <=> Propanoyl-CoA + Formate (R06987, EC 2.3.1.54). Catalysed by formate C-acetyltransferase: pflB (PG915_10970).
  Thiamin diphosphate + 2-Oxobutanoate => 2-(alpha-Hydroxypropyl)thiamine diphosphate. 2-Oxobutanoate + Thiamin diphosphate <=> 2-(alpha-Hydroxypropyl)thiamine diphosphate + CO2 (R10996, EC 1.2.4.4). Catalysed by 2-oxoisovalerate dehydrogenase E1 component subunit alpha: pdhA (PG915_22555); 2-oxoisovalerate dehydrogenase E1 component subunit beta: PG915_22550.
  2-(alpha-Hydroxypropyl)thiamine diphosphate + Enzyme N6-(lipoyl)lysine <=> Enzyme N6-(S-propyldihydrolipoyl)lysine + Thiamin diphosphate (R10997, EC 1.2.4.4). Catalysed by 2-oxoisovalerate dehydrogenase E1 component subunit alpha: pdhA; 2-oxoisovalerate dehydrogenase E1 component subunit beta: PG915_22550.
  Enzyme N6-(S-propyldihydrolipoyl)lysine => Enzyme N6-(dihydrolipoyl)lysine + Propanoyl-CoA. Propanoyl-CoA + Enzyme N6-(dihydrolipoyl)lysine <=> CoA + Enzyme N6-(S-propyldihydrolipoyl)lysine (R10998, EC 2.3.1.168). Catalysed by 2-oxoisovalerate dehydrogenase E2 component (dihydrolipoyl transacylase): PG915_22545.
  Enzyme N6-(dihydrolipoyl)lysine => Enzyme N6-(lipoyl)lysine. Enzyme N6-(dihydrolipoyl)lysine + NAD+ <=> Enzyme N6-(lipoyl)lysine + NADH + H+ (R07618, EC 1.8.1.4). Catalysed by dihydrolipoyl dehydrogenase: lpdA (PG915_02845), lpdA (PG915_19310).
  Propanoate <=> Propanoyl phosphate. ATP + Propanoate <=> ADP + Propanoyl phosphate (R01353, EC 2.7.2.1). Catalysed by acetate kinase: PG915_05145, PG915_22325.
  Propenoyl-CoA => Propanoyl-CoA. Propanoyl-CoA + NADP+ <=> Propenoyl-CoA + NADPH + H+ (R00919, EC 1.3.1.-). Catalysed by acrylyl-CoA reductase (NADPH): PG915_00650.
  3-Oxopropanoate <=> beta-Alanine. L-Alanine + 3-Oxopropanoate <=> Pyruvate + beta-Alanine (R00907, EC 2.6.1.18). Catalysed by beta-alanine--pyruvate transaminase: PG915_16185.
  beta-Alanine <=> 3-Oxopropanoate. beta-Alanine + 2-Oxoglutarate <=> 3-Oxopropanoate + L-Glutamate (R00908, EC 2.6.1.19). Catalysed by 4-aminobutyrate aminotransferase / (S)-3-amino-2-methylpropionate transaminase / 5-aminovalerate transaminase: gabT (PG915_17990).
  Acetyl-CoA => Malonyl-CoA. ATP + Acetyl-CoA + HCO3- <=> ADP + Orthophosphate + Malonyl-CoA (R00742, EC 6.4.1.2). Catalysed by acetyl-CoA carboxylase, biotin carboxylase subunit: accC (PG915_15910); acetyl-CoA carboxylase carboxyl transferase subunit alpha: accA (PG915_04330); acetyl-CoA carboxylase carboxyl transferase subunit beta: accD (PG915_05960); acetyl-CoA carboxylase biotin carboxyl carrier protein: accB (PG915_15905).
  (S)-Methylmalonate semialdehyde => Propanoyl-CoA. (S)-Methylmalonate semialdehyde + CoA + NAD+ <=> Propanoyl-CoA + CO2 + NADH + H+ (R00935, EC 1.2.1.27). Catalysed by malonate-semialdehyde dehydrogenase (acetylating) / methylmalonate-semialdehyde dehydrogenase: PG915_16180, PG915_22395.
  Succinate <=> Succinyl-CoA. ATP + Succinate + CoA <=> ADP + Orthophosphate + Succinyl-CoA (R00405, EC 6.2.1.5). Catalysed by succinyl-CoA synthetase alpha subunit: sucD (PG915_04405); succinyl-CoA synthetase beta subunit: sucC (PG915_04400).
  Glycerone phosphate => Methylglyoxal. Glycerone phosphate <=> Methylglyoxal + Orthophosphate (R01016, EC 4.2.3.3). Catalysed by methylglyoxal synthase: PG915_23025.
  Methylglyoxal => Hydroxyacetone. Methylglyoxal + NADPH + H+ <=> Hydroxyacetone + NADP+ (R02528, EC 1.1.1.-). Catalysed by NADP-dependent alcohol dehydrogenase: PG915_21955.
  Propanal => Propanoyl-CoA. Propanal + NAD+ + CoA <=> Propanoyl-CoA + NADH + H+ (R09097, EC 1.2.1.87). Catalysed by propionaldehyde dehydrogenase: PG915_11475, PG915_20585, PG915_20610.

## Modules complete in this genome
  Methylcitrate cycle (M00982)
